One subsystem of EMBL GEMs Mycobacterium parascrofulaceum ATCC BAA 614, a genome-scale metabolic model of Mycobacterium parascrofulaceum ATCC BAA 614: 6 reactions and 10 genes.
The model file names no subsystems; reactions are grouped by the subsystem or pathway that their identifiers have in BiGG, VMH, KEGG or MetaCyc, so a group may be only a fragment of its pathway.

1. Fatty acid  CoA ligase  hexadecanoate, EC 6.2.1.3
   ATP + CoA + Hexadecanoate (n-C16:0) → AMP + Palmitoyl-CoA (n-C16:0CoA) + Diphosphate  (cytosol)
   Genes: WP_007166509.1 or WP_007167737.1 or WP_007169113.1 or WP_007169134.1 or WP_007170808.1 or WP_007172010.1 or WP_007172059.1 or WP_007172220.1 or WP_040622425.1

2. Fatty acid  CoA ligase  hexadecenoate
   ATP + CoA + Hexadecenoate (n-C16:1) → AMP + Hexadecenoyl-CoA (n-C16:1CoA) + Diphosphate  (cytosol)
   Genes: WP_007166509.1 or WP_007167737.1 or WP_007169134.1 or WP_007172220.1 or WP_040622425.1

3. Fatty acid  CoA ligase  octadecanoate, EC 6.2.1.3
   ATP + CoA + Octadecanoate (n-C18:0) → AMP + Diphosphate + Stearoyl-CoA (n-C18:0CoA)  (cytosol)
   Genes: WP_007167737.1 or WP_040622425.1

4. Fatty acid  CoA ligase  octadecenoate
   ATP + CoA + Octadecenoate (n-C18:1) → AMP + Octadecenoyl-CoA (n-C18:1CoA) + Diphosphate  (cytosol)
   Genes: WP_007166509.1 or WP_007167737.1 or WP_007169134.1 or WP_007172220.1 or WP_040622425.1 or WP_040622965.1

5. Fatty-acid--CoA ligase
   ATP + CoA + Arachidic acid → AMP + Diphosphate + Arachidyl coenzyme A  (cytosol)
   Genes: WP_007167737.1 or WP_040622425.1

6. Fatty-acid--CoA ligase (octanoate), EC 6.2.1.3
   ATP + CoA + Octanoate (n-C8:0) → AMP + Octanoyl-CoA (n-C8:0CoA) + Diphosphate  (cytosol)
   Genes: WP_007167737.1 or WP_007169113.1 or WP_007172010.1 or WP_040622425.1

Genes: WP_007166509.1, WP_007167737.1, WP_007169113.1, WP_007169134.1, WP_007170808.1, WP_007172010.1, WP_007172059.1, WP_007172220.1, WP_040622425.1, WP_040622965.1

Subsystem: Fatty acid activation